Pentose phosphate pathway - Natrialbaceae archaeon AArc-T1-2
KEGG pathway nara00030
Organism: Natrialbaceae archaeon AArc-T1-2 (Prokaryotes > Archaea > Methanobacteriota > Natrarchaeobaculum)
The steps and any description are KEGG's general ones. This genome's genes are matched to them by orthology.
Class: Metabolism > Carbohydrate metabolism

Semi-phosphorylative Entner-Doudoroff pathway, gluconate/galactonate => glycerate-3P (module M00633, partly present):
Step 1: D-Gluconic acid => 2-Dehydro-3-deoxy-D-gluconate. D-Gluconic acid <=> 2-Dehydro-3-deoxy-D-gluconate + H2O (R01538, EC 4.2.1.140). Catalysed by gluconate/galactonate dehydratase: QQ977_13995.
Step 2: 2-Dehydro-3-deoxy-D-gluconate => 2-Dehydro-3-deoxy-6-phospho-D-gluconate. ATP + 2-Dehydro-3-deoxy-D-gluconate <=> ADP + 2-Dehydro-3-deoxy-6-phospho-D-gluconate (R01541, EC 2.7.1.178, 2.7.1.45). Catalysed by 2-dehydro-3-deoxygluconokinase: kdgK1 (QQ977_08890), kdgK1 (QQ977_09190).
Step 3: 2-Dehydro-3-deoxy-6-phospho-D-gluconate <=> D-Glyceraldehyde 3-phosphate + Pyruvate. Reaction R05605. No gene is listed for this step.
Step 4: New starting compound: D-Galactonate => 2-Dehydro-3-deoxy-D-galactonate. D-Galactonate <=> 2-Dehydro-3-deoxy-D-galactonate + H2O (R03033, EC 4.2.1.140). Catalysed by gluconate/galactonate dehydratase: QQ977_13995.
Step 5: 2-Dehydro-3-deoxy-D-galactonate => 2-Dehydro-3-deoxy-6-phospho-D-galactonate. Reaction R03387. No gene is listed for this step.
Step 6: 2-Dehydro-3-deoxy-6-phospho-D-galactonate => D-Glyceraldehyde 3-phosphate. Reaction R01064. No gene is listed for this step.
Step 7: D-Glyceraldehyde 3-phosphate => 3-Phospho-D-glycerate. D-Glyceraldehyde 3-phosphate + NADP+ + H2O <=> 3-Phospho-D-glycerate + NADPH + H+ (R01058, EC 1.2.1.90). Catalysed by glyceraldehyde-3-phosphate dehydrogenase [NAD(P)+]: QQ977_10575. Alternatively: D-Glyceraldehyde 3-phosphate + NAD+ + H2O <=> 3-Phospho-D-glycerate + NADH + H+ (R10860, EC 1.2.1.90). Catalysed by glyceraldehyde-3-phosphate dehydrogenase [NAD(P)+]: QQ977_10575.

Pentose phosphate pathway, oxidative phase, glucose-6P => ribulose-5P (module M00006, partly present):
Step 1: beta-D-Glucose 6-phosphate => D-Glucono-1,5-lactone 6-phosphate. beta-D-Glucose 6-phosphate + NAD+ <=> D-Glucono-1,5-lactone 6-phosphate + NADH + H+ (R10907, EC 1.1.1.388). Catalysed by NAD+ dependent glucose-6-phosphate dehydrogenase: azf (QQ977_06765).
Step 2: D-Glucono-1,5-lactone 6-phosphate => 6-Phospho-D-gluconate. Reaction R02035. No gene is listed for this step.
Step 3: 6-Phospho-D-gluconate => D-Ribulose 5-phosphate. 6-Phospho-D-gluconate + NADP+ <=> D-Ribulose 5-phosphate + CO2 + NADPH + H+ (R01528, EC 1.1.1.44). Catalysed by 6-phosphogluconate dehydrogenase: gnd (QQ977_15735). Alternatively: 6-Phospho-D-gluconate + NAD+ <=> D-Ribulose 5-phosphate + CO2 + NADH + H+ (R10221, EC 1.1.1.343). Catalysed by 6-phosphogluconate dehydrogenase: gnd.

Further reactions:
  D-Ribulose 5-phosphate <=> D-Ribose 5-phosphate. D-Ribose 5-phosphate <=> D-Ribulose 5-phosphate (R01056, EC 5.3.1.6). Catalysed by ribose 5-phosphate isomerase A: rpiA (QQ977_02655).
  D-Fructose 6-phosphate <=> alpha-D-Glucose 6-phosphate. alpha-D-Glucose 6-phosphate <=> D-Fructose 6-phosphate (R13199, EC 5.3.1.9). Catalysed by glucose-6-phosphate isomerase: QQ977_13910.
  alpha-D-Glucose 6-phosphate <=> beta-D-Glucose 6-phosphate (R02739, EC 5.3.1.9). Catalysed by glucose-6-phosphate isomerase: QQ977_13910.
  D-Fructose 1,6-bisphosphate <=> D-Glyceraldehyde 3-phosphate. D-Fructose 1,6-bisphosphate <=> Glycerone phosphate + D-Glyceraldehyde 3-phosphate (R01068, EC 4.1.2.13). Catalysed by fructose-bisphosphate aldolase, class I: QQ977_08795; fructose-bisphosphate aldolase / 2-amino-3,7-dideoxy-D-threo-hept-6-ulosonate synthase: QQ977_03435.
  D-Ribose 5-phosphate <=> 5-Phospho-alpha-D-ribose 1-diphosphate. ATP + D-Ribose 5-phosphate <=> AMP + 5-Phospho-alpha-D-ribose 1-diphosphate (R01049, EC 2.7.6.1). Catalysed by ribose-phosphate pyrophosphokinase: QQ977_06205.
  D-Glyceraldehyde => D-Glycerate. D-Glyceraldehyde + H2O + Oxidized ferredoxin <=> D-Glycerate + H+ + Reduced ferredoxin (R08571, EC 1.2.7.5). Catalysed by aldehyde:ferredoxin oxidoreductase: QQ977_04610, QQ977_12650, QQ977_13380.
  D-Fructose 1,6-bisphosphate => D-Fructose 6-phosphate. D-Fructose 1,6-bisphosphate + H2O <=> D-Fructose 6-phosphate + Orthophosphate (R00762, EC 3.1.3.11). Catalysed by fructose-1,6-bisphosphatase I: QQ977_08800.
  D-Fructose 6-phosphate => D-Fructose 1,6-bisphosphate. ADP + D-Fructose 6-phosphate <=> AMP + D-Fructose 1,6-bisphosphate (R05805, EC 2.7.1.146). Catalysed by ADP-dependent phosphofructokinase/glucokinase: QQ977_08830.
  alpha-D-Glucose 6-phosphate <=> beta-D-Fructose 6-phosphate (R02740, EC 5.3.1.9). Catalysed by glucose-6-phosphate isomerase: QQ977_13910.
  D-Glycerate => 2-Phospho-D-glycerate. D-Glycerate + ATP <=> 2-Phospho-D-glycerate + ADP (R08572, EC 2.7.1.165). Catalysed by glycerate 2-kinase: QQ977_02580.
  alpha-D-Ribose 1-phosphate <=> D-Ribose 5-phosphate (R01057, EC 5.4.2.2, 5.4.2.7). Catalysed by phosphomannomutase / phosphoglucomutase: glmM (QQ977_06190); phosphopentomutase: QQ977_05905.
  2-Deoxy-D-ribose 1-phosphate <=> 2-Deoxy-D-ribose 5-phosphate (R02749, EC 5.4.2.7). Catalysed by phosphopentomutase: QQ977_05905.
  2-Deoxy-D-ribose 5-phosphate <=> D-Glyceraldehyde 3-phosphate. 2-Deoxy-D-ribose 5-phosphate <=> D-Glyceraldehyde 3-phosphate + Acetaldehyde (R01066, EC 4.1.2.4). Catalysed by deoxyribose-phosphate aldolase: deoC (QQ977_00035).
  D-Ribose 1,5-bisphosphate <=> D-Ribulose 1,5-bisphosphate (R10555, EC 5.3.1.29). Catalysed by ribose 1,5-bisphosphate isomerase: QQ977_00030.
  alpha-D-Ribose 1-phosphate => D-Ribose 1,5-bisphosphate. alpha-D-Ribose 1-phosphate + ATP <=> D-Ribose 1,5-bisphosphate + ADP (R13089, EC 2.7.1.239). Catalysed by alpha-D-ribose-1-phosphate 5-kinase (ATP): QQ977_03515.

Other genes on the map:
  QQ977_12070: glucose 1-dehydrogenase [K22969; EC 1.1.1.47]

Modules complete in this genome:
  PRPP biosynthesis, ribose-5P => PRPP (M00005)
  Pentose bisphosphate pathway (nucleoside degradation), archaea, nucleoside/NMP => 3-PGA/glycerone phosphate (M00968)
